Organism: Seohaeicola zhoushanensis. Proteins placed by automatic annotation (unreviewed entries).

Member: lipid IVA 3-deoxy-D-manno-octulosonic acid transferase (EC 2.4.99.12). Genes: GCM10017056_13010 (A0A8J3GVS0), kdtA (GCM10017056_34400, A0A8J3M8L8)
  lipid IVA (E. coli) + CMP-3-deoxy-beta-D-manno-octulosonate = alpha-Kdo-(2->6)-lipid IVA (E. coli) + CMP + H(+) [RHEA:28066]

Pathway: LPS core biosynthesis (bacterial outer membrane biogenesis) in Seohaeicola zhoushanensis.
